XMP biosynthesis via salvage pathway in Halomonas heilongjiangensis

Class: Purine metabolism. Proteins placed by automatic annotation (unreviewed entries).

Sub-pathway: XMP from xanthine
Step 1 of 1: xanthine phosphoribosyltransferase (EC 2.4.2.22); hypoxanthine phosphoribosyltransferase (EC 2.4.2.8). Genes: gpt (C1H66_13590, A0A2N7TKS3)
  XMP + diphosphate = xanthine + 5-phospho-alpha-D-ribose 1-diphosphate [RHEA:10800]
  IMP + diphosphate = hypoxanthine + 5-phospho-alpha-D-ribose 1-diphosphate [RHEA:17973]
  GMP + diphosphate = guanine + 5-phospho-alpha-D-ribose 1-diphosphate [RHEA:25424]
